Organism: Marivivens LCG002, genome GCF_030264275.1 (Alphaproteobacteria); 3 of 5 orthologous groups of one pathway present.

- XapA, Purine nucleoside phosphorylase (COG0005; EC 2.4.2.1): QQG91_RS11050 (WP_285770285.1, 267 aa), QQG91_RS11555 (WP_285770376.1, 289 aa)
  (1) a purine D-ribonucleoside + phosphate = a purine nucleobase + alpha-D-ribose 1-phosphate. (2) a purine 2'-deoxy-D-ribonucleoside + phosphate = a purine nucleobase + 2-deoxy-alpha-D-ribose 1-phosphate
- Apt, Adenine/guanine phosphoribosyltransferases (COG0503; EC 2.4.2.7): QQG91_RS05180 (WP_285771909.1, 170 aa)
  AMP + diphosphate = 5-phospho-alpha-D-ribose 1-diphosphate + adenine
- HptA, Hypoxanthine-guanine phosphoribosyltransferase (COG0634; EC 2.4.2.8): QQG91_RS06760 (WP_285772203.1, 178 aa)
  IMP + diphosphate = hypoxanthine + 5-phospho-alpha-D-ribose 1-diphosphate
Not found in this genome: DeoD (COG0813), Hpt1 (COG2236)

Pathway or system: Purine salvage.
